Organism: Pararhodobacter oceanensis. Proteins placed by automatic annotation (unreviewed entries).

Sub-pathway: lipid IV(A) from (3R)-3-hydroxytetradecanoyl-[acyl-carrier-protein] and UDP-N-acetyl-alpha-D-glucosamine
Step 2 of 6: UDP-3-O-acyl-N-acetylglucosamine deacetylase (EC 3.5.1.108). Genes: lpxC (DDE20_07420, A0A2T8HWV9)
  a UDP-3-O-[(3R)-3-hydroxyacyl]-N-acetyl-alpha-D-glucosamine + H2O = a UDP-3-O-[(3R)-3-hydroxyacyl]-alpha-D-glucosamine + acetate [RHEA:67816]
Step 6 of 6: tetraacyldisaccharide 4'-kinase (EC 2.7.1.130). Genes: lpxK (DDE20_10020, A0A2T8HVH7)
  a lipid A disaccharide + ATP = a lipid IVA + ADP + H(+) [RHEA:67840]

Pathway: lipid IV(A) biosynthesis (glycolipid biosynthesis) in Pararhodobacter oceanensis.
